Organism: Ancylostoma caninum. Proteins placed by automatic annotation (unreviewed entries).

Sub-pathway: L-kynurenine from L-tryptophan
Step 1 of 2: tryptophan 2,3-dioxygenase (EC 1.13.11.11). Genes: ANCCAN_02373 (A0A368H481)
  L-tryptophan + O2 = N-formyl-L-kynurenine [RHEA:24536]

Pathway: L-tryptophan degradation via kynurenine pathway (amino-acid degradation) in Ancylostoma caninum.
